EMBL GEMs Weissella ceti WS105: Transport, Inner Membrane
Organism: Weissella ceti WS105
62 reactions and 17 genes.
The model file names no subsystems; reactions are grouped by the subsystem or pathway that their identifiers have in BiGG, VMH, KEGG or MetaCyc, so a group may be only a fragment of its pathway.

reaction | equation | compartment | EC | gene rule | PMID
1,2 diacylglycerol transport via flipping (periplasm to cytoplasm, n-C12:0) | 1,2-Diacyl-sn-glycerol (didodecanoyl, n-C12:0) [periplasm] -> 1,2-Diacyl-sn-glycerol (didodecanoyl, n-C12:0) [cytosol] | several | - | - | -
1,2 diacylglycerol transport via flipping (periplasm to cytoplasm, n-C14:0) | 1,2-Diacyl-sn-glycerol (ditetradecanoyl, n-C14:0) [periplasm] -> 1,2-Diacyl-sn-glycerol (ditetradecanoyl, n-C14:0) [cytosol] | several | - | - | -
1,2 diacylglycerol transport via flipping (periplasm to cytoplasm, n-C14:1) | 1,2-Diacyl-sn-glycerol (ditetradec-7-enoyl, n-C14:1) [periplasm] -> 1,2-Diacyl-sn-glycerol (ditetradec-7-enoyl, n-C14:1) [cytosol] | several | - | - | -
1,2 diacylglycerol transport via flipping (periplasm to cytoplasm, n-C16:0) | 1,2-Diacyl-sn-glycerol (dihexadecanoyl, n-C16:0) [periplasm] -> 1,2-Diacyl-sn-glycerol (dihexadecanoyl, n-C16:0) [cytosol] | several | - | - | -
1,2 diacylglycerol transport via flipping (periplasm to cytoplasm, n-C16:1) | 1,2-Diacyl-sn-glycerol (dihexadec-9-enoyl, n-C16:1) [periplasm] -> 1,2-Diacyl-sn-glycerol (dihexadec-9-enoyl, n-C16:1) [cytosol] | several | - | - | -
1,2 diacylglycerol transport via flipping (periplasm to cytoplasm, n-C18:1) | 1,2-Diacyl-sn-glycerol (dioctadec-11-enoyl, n-C18:1) [periplasm] -> 1,2-Diacyl-sn-glycerol (dioctadec-11-enoyl, n-C18:1) [cytosol] | several | - | - | -
2-Acyl-sn-glycero-3-phosphatidate (n-C16:0) transporter via facilitated diffusion (periplasm) | 2-hexadecanoyl-sn-glycerol 3-phosphate [periplasm] -> 2-hexadecanoyl-sn-glycerol 3-phosphate [cytosol] | several | - | - | -
2-Acyl-sn-glycero-3-phosphoethanolamine (n-C12:0) transporter via facilitated diffusion (periplasm) | 2-Acyl-sn-glycero-3-phosphoethanolamine (n-C12:0) [periplasm] -> 2-Acyl-sn-glycero-3-phosphoethanolamine (n-C12:0) [cytosol] | several | - | - | -
2-Acyl-sn-glycero-3-phosphoethanolamine (n-C14:0) transporter via facilitated diffusion (periplasm) | 2-Acyl-sn-glycero-3-phosphoethanolamine (n-C14:0) [periplasm] -> 2-Acyl-sn-glycero-3-phosphoethanolamine (n-C14:0) [cytosol] | several | - | - | -
2-Acyl-sn-glycero-3-phosphoethanolamine (n-C14:1) transporter via facilitated diffusion (periplasm) | 2-Acyl-sn-glycero-3-phosphoethanolamine (n-C14:1) [periplasm] -> 2-Acyl-sn-glycero-3-phosphoethanolamine (n-C14:1) [cytosol] | several | - | - | -
2-Acyl-sn-glycero-3-phosphoethanolamine (n-C16:1) transporter via facilitated diffusion (periplasm) | 2-Acyl-sn-glycero-3-phosphoethanolamine (n-C16:1) [periplasm] -> 2-Acyl-sn-glycero-3-phosphoethanolamine (n-C16:1) [cytosol] | several | - | - | -
2-Acyl-sn-glycero-3-phosphoethanolamine (n-C18:0) transporter via facilitated diffusion (periplasm) | 2-Acyl-sn-glycero-3-phosphoethanolamine (n-C18:0) [periplasm] -> 2-Acyl-sn-glycero-3-phosphoethanolamine (n-C18:0) [cytosol] | several | - | - | -
2-Acyl-sn-glycero-3-phosphoethanolamine (n-C18:1) transporter via facilitated diffusion (periplasm) | 2-Acyl-sn-glycero-3-phosphoethanolamine (n-C18:1) [periplasm] -> 2-Acyl-sn-glycero-3-phosphoethanolamine (n-C18:1) [cytosol] | several | - | - | -
2-Acyl-sn-glycero-3-phosphoglycerol (n-C18:0) transporter via facilitated diffusion (periplasm) | 2-Acyl-sn-glycero-3-phosphoglycerol (n-C18:0) [periplasm] -> 2-Acyl-sn-glycero-3-phosphoglycerol (n-C18:0) [cytosol] | several | - | - | -
2-Acyl-sn-glycero-3-phosphoglycerol (n-C18:1) transporter via facilitated diffusion (periplasm) | 2-Acyl-sn-glycero-3-phosphoglycerol (n-C18:1) [periplasm] -> 2-Acyl-sn-glycero-3-phosphoglycerol (n-C18:1) [cytosol] | several | - | - | -
D Glycerate 2 phosphate phosphate antiporter periplasm | Phosphate [cytosol] + D-Glycerate 2-phosphate [periplasm] -> D-Glycerate 2-phosphate [cytosol] + Phosphate [periplasm] | several | - | WP_009496166.1 | -
3 Phospho D glycerate phosphate antiporter periplasm | Phosphate [cytosol] + 3-Phospho-D-glycerate [periplasm] -> 3-Phospho-D-glycerate [cytosol] + Phosphate [periplasm] | several | - | WP_009496166.1 | -
4 hydroxyphenylacetate transport in via proton symport periplasm | H+ [periplasm] + 4-Hydroxyphenylacetate [periplasm] -> H+ [cytosol] + 4-Hydroxyphenylacetate [cytosol] | several | - | WP_009495606.1 | -
L-alanine transport in via proton symport (periplasm) | L-Alanine [periplasm] + H+ [periplasm] -> L-Alanine [cytosol] + H+ [cytosol] | several | - | WP_038528495.1 | -
L-arginine transport via ABC system (periplasm) | ATP [cytosol] + H2O [cytosol] + L-Arginine [periplasm] -> ADP [cytosol] + L-Arginine [cytosol] + H+ [cytosol] + Phosphate [cytosol] | several | 3.6.3.21 | WP_009495790.1 and WP_009495792.1 | -
Arginine/ornithine antiporter (periplasm) | Ornithine [cytosol] + L-Arginine [periplasm] <-> L-Arginine [cytosol] + Ornithine [periplasm] | several | - | WP_038529054.1 | -
Beta-alanine transport in via proton symport (periplasm) | Beta-Alanine [periplasm] + H+ [periplasm] -> Beta-Alanine [cytosol] + H+ [cytosol] | several | - | WP_038528495.1 | -
L-cysteine export via ABC system (cytoplasm to periplasm) | ATP [cytosol] + L-Cysteine [cytosol] + H2O [cytosol] -> ADP [cytosol] + H+ [cytosol] + Phosphate [cytosol] + L-Cysteine [periplasm] | several | 3.6.3.21 | WP_009495740.1 and WP_009495741.1 | -
D-alanine transport in via proton symport (periplasm) | D-Alanine [periplasm] + H+ [periplasm] -> D-Alanine [cytosol] + H+ [cytosol] | several | - | WP_038528495.1 | -
M-diaminopimelic acid ABC transport (periplasm) | ATP [cytosol] + H2O [cytosol] + Meso-2,6-Diaminoheptanedioate [periplasm] -> Meso-2,6-Diaminoheptanedioate [cytosol] + ADP [cytosol] + H+ [cytosol] + Phosphate [cytosol] | several | - | - | -
D-arabinose transport via proton antiport (periplasm) | H+ [periplasm] + D Arabinose [cytosol] -> H+ [cytosol] + D Arabinose [periplasm] | several | - | WP_009764935.1 or WP_009765443.1 | -
D-serine transport in via proton symport (periplasm) | H+ [periplasm] + D-Serine [periplasm] -> H+ [cytosol] + D-Serine [cytosol] | several | - | WP_038528495.1 | -
Iron (III) transport via ABC system (GTP) (periplasm) | GTP [cytosol] + H2O [cytosol] + Fe3+ [periplasm] -> Fe3+ [cytosol] + GDP [cytosol] + H+ [cytosol] + Phosphate [cytosol] | several | - | WP_009765482.1 | -
Glycerol-3-phosphate : phosphate antiporter (periplasm) | Phosphate [cytosol] + Glycerol 3-phosphate [periplasm] -> Glycerol 3-phosphate [cytosol] + Phosphate [periplasm] | several | - | WP_009496166.1 | -
Glycolate transport via proton symport, reversible (periplasm) | Glycolate [periplasm] + H+ [periplasm] <-> Glycolate [cytosol] + H+ [cytosol] | several | - | WP_009764960.1 | -
Glycerol transport via channel (periplasm) | Glycerol [cytosol] <-> Glycerol [periplasm] | several | - | WP_009496448.1 (can also be spontaneous) | -
Glycine transport in via proton symport (periplasm) | Glycine [periplasm] + H+ [periplasm] -> Glycine [cytosol] + H+ [cytosol] | several | - | WP_038528495.1 | -
H2O transport via diffusion (periplasm) | H2O [periplasm] <-> H2O [cytosol] | several | - | WP_009496448.1 or WP_009765158.1 (can also be spontaneous) | -
L-histidine transport via ABC system (periplasm) | ATP [cytosol] + H2O [cytosol] + L-Histidine [periplasm] -> ADP [cytosol] + H+ [cytosol] + L-Histidine [cytosol] + Phosphate [cytosol] | several | 3.6.3.21 | WP_009495790.1 and WP_009495792.1 | -
L-lysine transport via ABC system (periplasm) | ATP [cytosol] + H2O [cytosol] + L-Lysine [periplasm] -> ADP [cytosol] + H+ [cytosol] + L-Lysine [cytosol] + Phosphate [cytosol] | several | 3.6.3.21 | WP_009495790.1 and WP_009495792.1 | -
L-lysine transport in via proton symport (periplasm) | H+ [periplasm] + L-Lysine [periplasm] -> H+ [cytosol] + L-Lysine [cytosol] | several | - | WP_009495806.1 | -
Phosphatidate transport via ABC system (n-C12:0, periplasm) | ATP [cytosol] + H2O [cytosol] + 1,2-didodecanoyl-sn-glycerol 3-phosphate [cytosol] -> ADP [cytosol] + H+ [cytosol] + Phosphate [cytosol] + 1,2-didodecanoyl-sn-glycerol 3-phosphate [periplasm] | several | - | WP_009765102.1 or WP_009765103.1 | -
Phosphatidate transport via ABC system (n-C14:0, periplasm) | ATP [cytosol] + H2O [cytosol] + 1,2-ditetradecanoyl-sn-glycerol 3-phosphate [cytosol] -> ADP [cytosol] + H+ [cytosol] + Phosphate [cytosol] + 1,2-ditetradecanoyl-sn-glycerol 3-phosphate [periplasm] | several | - | WP_009765102.1 or WP_009765103.1 | -
Phosphatidate transport via ABC system (n-C14:1, periplasm) | ATP [cytosol] + H2O [cytosol] + 1,2-ditetradec-7-enoyl-sn-glycerol 3-phosphate [cytosol] -> ADP [cytosol] + H+ [cytosol] + Phosphate [cytosol] + 1,2-ditetradec-7-enoyl-sn-glycerol 3-phosphate [periplasm] | several | - | WP_009765102.1 or WP_009765103.1 | -
Phosphatidate transport via ABC system (n-C16:0, periplasm) | ATP [cytosol] + H2O [cytosol] + 1,2-dihexadecanoyl-sn-glycerol 3-phosphate [cytosol] -> ADP [cytosol] + H+ [cytosol] + Phosphate [cytosol] + 1,2-dihexadecanoyl-sn-glycerol 3-phosphate [periplasm] | several | - | WP_009765102.1 or WP_009765103.1 | -
Phosphatidate transport via ABC system (n-C16:1, periplasm) | ATP [cytosol] + H2O [cytosol] + 1,2-dihexadec-9-enoyl-sn-glycerol 3-phosphate [cytosol] -> ADP [cytosol] + H+ [cytosol] + Phosphate [cytosol] + 1,2-dihexadec-9-enoyl-sn-glycerol 3-phosphate [periplasm] | several | - | WP_009765102.1 or WP_009765103.1 | -
Phosphatidate transport via ABC system (n-C18:1, periplasm) | ATP [cytosol] + H2O [cytosol] + 1,2-dioctadec-11-enoyl-sn-glycerol 3-phosphate [cytosol] -> ADP [cytosol] + H+ [cytosol] + Phosphate [cytosol] + 1,2-dioctadec-11-enoyl-sn-glycerol 3-phosphate [periplasm] | several | - | WP_009765102.1 or WP_009765103.1 | -
Phosphatidylethanolamine transport via ABC system (n-C12:0, periplasm) | ATP [cytosol] + H2O [cytosol] + Phosphatidylethanolamine (didodecanoyl, n-C12:0) [cytosol] -> ADP [cytosol] + H+ [cytosol] + Phosphate [cytosol] + Phosphatidylethanolamine (didodecanoyl, n-C12:0) [periplasm] | several | - | WP_009765102.1 or WP_009765103.1 | -
Phosphatidylethanolamine transport via ABC system (n-C14:0, periplasm) | ATP [cytosol] + H2O [cytosol] + Phosphatidylethanolamine (ditetradecanoyl, n-C14:0) [cytosol] -> ADP [cytosol] + H+ [cytosol] + Phosphate [cytosol] + Phosphatidylethanolamine (ditetradecanoyl, n-C14:0) [periplasm] | several | - | WP_009765102.1 or WP_009765103.1 | -
Phosphatidylethanolamine transport via ABC system (n-C14:1, periplasm) | ATP [cytosol] + H2O [cytosol] + Phosphatidylethanolamine (ditetradec-7-enoyl, n-C14:1) [cytosol] -> ADP [cytosol] + H+ [cytosol] + Phosphate [cytosol] + Phosphatidylethanolamine (ditetradec-7-enoyl, n-C14:1) [periplasm] | several | - | WP_009765102.1 or WP_009765103.1 | -
Phosphatidylethanolamine transport via ABC system (n-C16:1, periplasm) | ATP [cytosol] + H2O [cytosol] + Phosphatidylethanolamine (dihexadec-9enoyl, n-C16:1) [cytosol] -> ADP [cytosol] + H+ [cytosol] + Phosphate [cytosol] + Phosphatidylethanolamine (dihexadec-9enoyl, n-C16:1) [periplasm] | several | - | WP_009765102.1 or WP_009765103.1 | -
Phosphatidylethanolamine transport via ABC system (n-C18:0, periplasm) | ATP [cytosol] + H2O [cytosol] + Phosphatidylethanolamine (dioctadecanoyl, n-C18:0) [cytosol] -> ADP [cytosol] + H+ [cytosol] + Phosphate [cytosol] + Phosphatidylethanolamine (dioctadecanoyl, n-C18:0) [periplasm] | several | - | WP_009765102.1 or WP_009765103.1 | -
Phosphatidylethanolamine transport via ABC system (n-C18:1, periplasm) | ATP [cytosol] + H2O [cytosol] + Phosphatidylethanolamine (dioctadec-11-enoyl, n-C18:1) [cytosol] -> ADP [cytosol] + H+ [cytosol] + Phosphate [cytosol] + Phosphatidylethanolamine (dioctadec-11-enoyl, n-C18:1) [periplasm] | several | - | WP_009765102.1 or WP_009765103.1 | -
Phosphoenolpyruvate phosphate antiporter periplasm | Phosphate [cytosol] + Phosphoenolpyruvate [periplasm] -> Phosphoenolpyruvate [cytosol] + Phosphate [periplasm] | several | - | WP_009496166.1 | -
Phosphatidylglycerol transport via ABC system (n-C18:0, periplasm) | ATP [cytosol] + H2O [cytosol] + Phosphatidylglycerol (dioctadecanoyl, n-C18:0) [cytosol] -> ADP [cytosol] + H+ [cytosol] + Phosphate [cytosol] + Phosphatidylglycerol (dioctadecanoyl, n-C18:0) [periplasm] | several | - | WP_009765102.1 or WP_009765103.1 | -
Phosphatidylglycerophosphate transport via ABC system (n-C18:0, periplasm) | ATP [cytosol] + H2O [cytosol] + Phosphatidylglycerophosphate (dioctadecanoyl, n-C18:0) [cytosol] -> ADP [cytosol] + H+ [cytosol] + Phosphate [cytosol] + Phosphatidylglycerophosphate (dioctadecanoyl, n-C18:0) [periplasm] | several | - | WP_009765102.1 or WP_009765103.1 | -
Phosphatidylglycerophosphate transport via ABC system (n-C18:1, periplasm) | ATP [cytosol] + H2O [cytosol] + Phosphatidylglycerophosphate (dioctadec-11-enoyl, n-C18:1) [cytosol] -> ADP [cytosol] + H+ [cytosol] + Phosphate [cytosol] + Phosphatidylglycerophosphate (dioctadec-11-enoyl, n-C18:1) [periplasm] | several | - | WP_009765102.1 or WP_009765103.1 | -
Phosphate transport in via three Na+ symporter (periplasm) | 3 Sodium [periplasm] + Phosphate [periplasm] -> 3 Sodium [cytosol] + Phosphate [cytosol] | several | - | - | -
Urea transport via facilitate diffusion (periplasm) | Urea [periplasm] <-> Urea [cytosol] | several | - | WP_009496448.1 | -
Iron (II) transport via ABC system (GTP) (periplasm) | GTP [cytosol] + H2O [cytosol] + Fe2+ [periplasm] -> Fe2+ [cytosol] + GDP [cytosol] + H+ [cytosol] + Phosphate [cytosol] | several | - | WP_009765482.1 | -
Iron(II) transport out via antiport (periplasm) | Fe2+ [cytosol] + H+ [periplasm] + Potassium [periplasm] -> H+ [cytosol] + Potassium [cytosol] + Fe2+ [periplasm] | several | - | - | -
Glutathione export via ABC system (cytoplasm to periplasm) | ATP [cytosol] + Reduced glutathione [cytosol] + H2O [cytosol] -> ADP [cytosol] + H+ [cytosol] + Phosphate [cytosol] + Reduced glutathione [periplasm] | several | - | WP_009495740.1 and WP_009495741.1 | -
Reduced glutathione via ABC system (periplasm) | ATP [cytosol] + H2O [cytosol] + Reduced glutathione [periplasm] -> ADP [cytosol] + Reduced glutathione [cytosol] + H+ [cytosol] + Phosphate [cytosol] | several | - | - | -
Lactose transport via proton aniport (periplasm) | Lactose [cytosol] + H+ [periplasm] -> H+ [cytosol] + Lactose [periplasm] | several | - | WP_009765443.1 | -
Lactose transport via proton symport (periplasm) | H+ [periplasm] + Lactose [periplasm] <-> H+ [cytosol] + Lactose [cytosol] | several | - | - | -
Melibiose transport in via symport (periplasm) | H+ [periplasm] + Melibiose [periplasm] -> H+ [cytosol] + Melibiose [cytosol] | several | - | - | -
Melibiose transport in via antiport (periplasm) | Melibiose [cytosol] + H+ [periplasm] -> H+ [cytosol] + Melibiose [periplasm] | several | - | WP_009765443.1 | -